EMBL GEMs Nitrosomonas mobilis: Murein Recycling
Organism: Nitrosomonas mobilis
27 reactions and 20 genes.
The model file names no subsystems; reactions are grouped by the subsystem or pathway that their identifiers have in BiGG, VMH, KEGG or MetaCyc, so a group may be only a fragment of its pathway.

1. Murein D,D-endopeptidase (murein5px4p) (periplasm)
   H2O + Two disacharide linked murein units, pentapeptide crosslinked tetrapeptide (A2pm->D-ala) (middle of chain) → Two linked disacharide pentapeptide and tetrapeptide murein units (uncrosslinked, middle of chain)  (periplasm)
   Genes: WP_090284719.1

2. Murein D,D-endopeptidase (murein4px4px4p) (periplasm)
   H2O + Three disacharide linked murein units (tetrapeptide crosslinked tetrapeptide (A2pm->D-ala) & tetrapeptide corsslinked tetrapeptide (A2pm->D-ala)) (middle of chain) → Three disacharide linked murein units (tetrapeptide crosslinked tetrapeptide (A2pm->D-ala), one uncrosslinked tetrapaptide) (middle of chain)  (periplasm)
   Genes: WP_090284719.1

3. Murein lytic transglycosylase (murein4px4p4p) (periplasm)
   Three disacharide linked murein units (tetrapeptide crosslinked tetrapeptide (A2pm->D-ala), one uncrosslinked tetrapaptide) (middle of chain) → N-Acetyl-D-glucosamine(anhydrous)N-Acetylmuramyl-tetrapeptide + Two disacharide linked murein units, tetrapeptide corsslinked tetrapeptide (A2pm->D-ala) (middle of chain)  (periplasm)
   Genes: WP_090283644.1 or WP_090283799.1 or WP_090285888.1 or WP_090286336.1 or WP_090287405.1

4. N-Acetyl-D-glucosamine(anhydrous)N-Acetylmuramyl-tetrapeptide amidase (periplasm)
   N-Acetyl-D-glucosamine(anhydrous)N-Acetylmuramyl-tetrapeptide + H2O → L-alanine-D-glutamate-meso-2,6-diaminoheptanedioate-D-alanine + N-Acetyl-D-glucosamine(anhydrous)N-Acetylmuramic acid  (periplasm)
   Genes: WP_090286487.1

5. Tetrapeptide (LalaDgluMdapDala) transport via ABC system (periplasm)
   ATP [cytosol] + H2O [cytosol] + L-alanine-D-glutamate-meso-2,6-diaminoheptanedioate-D-alanine [periplasm] → L-alanine-D-glutamate-meso-2,6-diaminoheptanedioate-D-alanine [cytosol] + ADP [cytosol] + H+ [cytosol] + Phosphate [cytosol]

6. UDP-N-acetylmuramate:L-alanyl-gamma-D-glutamyl-meso-diaminopimelate-D-alanine ligase
   L-alanine-D-glutamate-meso-2,6-diaminoheptanedioate-D-alanine + ATP + UDP-N-acetylmuramate → ADP + H+ + Phosphate + UDP-N-acetylmuramoyl-L-alanyl-D-gamma-glutamyl-meso-2,6-diaminopimelate-D-alanine  (cytosol)
   Genes: WP_090285948.1

7. UDP-N-acetylmuramoyl-L-alanyl-D-gamma-glutamyl-meso-2,6-diaminopimelate-D-alanine L,D-carboxypeptidase
   H2O + UDP-N-acetylmuramoyl-L-alanyl-D-gamma-glutamyl-meso-2,6-diaminopimelate-D-alanine → D-Alanine + UDP-N-acetylmuramoyl-L-alanyl-D-gamma-glutamyl-meso-2,6-diaminopimelate  (cytosol)

8. GlcNAc-anhMurNAc transport in via proton symport (periplasm)
   N-Acetyl-D-glucosamine(anhydrous)N-Acetylmuramic acid [periplasm] + H+ [periplasm] → N-Acetyl-D-glucosamine(anhydrous)N-Acetylmuramic acid [cytosol] + H+ [cytosol]
   Genes: WP_090287216.1

9. N-Acetyl-D-glucosamine(anhydrous)N-Acetylmuramyl beta -1,4-N-acetylglucosaminidase
   N-Acetyl-D-glucosamine(anhydrous)N-Acetylmuramic acid + H2O → N-Acetyl-D-glucosamine + 1,6-anhydrous-N-Acetylmuramate  (cytosol)
   Genes: WP_090286682.1 or WP_090288513.1

10. N-acetylglucosamine kinase, EC 2.7.1.59
   N-Acetyl-D-glucosamine + ATP → N-Acetyl-D-glucosamine 6-phosphate + ADP + H+  (cytosol)

11. 1,6-anhydrous-N-Acetylmuramate kinase
   1,6-anhydrous-N-Acetylmuramate + ATP + H2O → N-acetylmuramate 6-phosphate + ADP + H+  (cytosol)
   Genes: WP_090288368.1

12. GlcNAc-anhMurNAc tetrapeptide transport in via proton symport (periplasm)
   N-Acetyl-D-glucosamine(anhydrous)N-Acetylmuramyl-tetrapeptide [periplasm] + H+ [periplasm] → N-Acetyl-D-glucosamine(anhydrous)N-Acetylmuramyl-tetrapeptide [cytosol] + H+ [cytosol]
   Genes: WP_090287216.1

13. N-Acetyl-D-glucosamine(anhydrous)N-Acetylmuramyl-tetrapeptide amidase
   N-Acetyl-D-glucosamine(anhydrous)N-Acetylmuramyl-tetrapeptide + H2O → L-alanine-D-glutamate-meso-2,6-diaminoheptanedioate-D-alanine + N-Acetyl-D-glucosamine(anhydrous)N-Acetylmuramic acid  (cytosol)
   Genes: WP_090286688.1

14. N-Acetyl-D-glucosamine(anhydrous)N-Acetylmuramyl-tetrapeptide beta -1,4-N-acetylglucosaminidase
   N-Acetyl-D-glucosamine(anhydrous)N-Acetylmuramyl-tetrapeptide + H2O → N-Acetyl-D-glucosamine + 1,6-anhydrous-N-Acetylmuramyl-tetrapeptide  (cytosol)
   Genes: WP_090286682.1 or WP_090288513.1

15. Anhydrous-N-Acetylmuramyl-tetrapeptide amidase
   1,6-anhydrous-N-Acetylmuramyl-tetrapeptide + H2O → L-alanine-D-glutamate-meso-2,6-diaminoheptanedioate-D-alanine + 1,6-anhydrous-N-Acetylmuramate  (cytosol)
   Genes: WP_090286688.1

16. Murein D,D-endopeptidase (murein4px4p) (periplasm)
   H2O + Two disacharide linked murein units, tetrapeptide corsslinked tetrapeptide (A2pm->D-ala) (middle of chain) → Two linked disacharide tetrapeptide murein units (uncrosslinked, middle of chain)  (periplasm)
   Genes: WP_090284719.1

17. Murein lytic transglycosylase (murein4p4p) (periplasm)
   Two linked disacharide tetrapeptide murein units (uncrosslinked, middle of chain) → 2 N-Acetyl-D-glucosamine(anhydrous)N-Acetylmuramyl-tetrapeptide  (periplasm)
   Genes: WP_090283644.1 or WP_090283799.1 or WP_090285888.1 or WP_090286336.1 or WP_090287405.1

18. Murein L,D-endopeptidase (murein3px3p) (periplasm)
   H2O + Two disacharide linked murein units, tripeptide crosslinked tripeptide (A2pm->A2pm) (middle of chain) → Two linked disacharide tripeptide murein units (uncrosslinked, middle of chain)  (periplasm)
   Genes: WP_090283465.1 or WP_090284635.1 or WP_090284827.1 or WP_090285945.1 or WP_090286034.1 or WP_090286176.1 or WP_090287838.1

19. Murein lytic transglycosylase (murein3p3p) (periplasm)
   Two linked disacharide tripeptide murein units (uncrosslinked, middle of chain) → 2 N-Acetyl-D-glucosamine(anhydrous)N-Acetylmuramyl-tripeptide  (periplasm)
   Genes: WP_090283644.1 or WP_090283799.1 or WP_090285888.1 or WP_090286336.1 or WP_090287405.1

20. N-Acetyl-D-glucosamine(anhydrous)N-Acetylmuramyl-tripeptide amidase (periplasm)
   N-Acetyl-D-glucosamine(anhydrous)N-Acetylmuramyl-tripeptide + H2O → L-alanine-D-glutamate-meso-2,6-diaminoheptanedioate + N-Acetyl-D-glucosamine(anhydrous)N-Acetylmuramic acid  (periplasm)
   Genes: WP_090286487.1

21. GlcNAc-anhMurNAc tripeptide transport in via proton symport (periplasm)
   N-Acetyl-D-glucosamine(anhydrous)N-Acetylmuramyl-tripeptide [periplasm] + H+ [periplasm] → N-Acetyl-D-glucosamine(anhydrous)N-Acetylmuramyl-tripeptide [cytosol] + H+ [cytosol]
   Genes: WP_090287216.1

22. N-Acetyl-D-glucosamine(anhydrous)N-Acetylmuramyl-tripeptide amidase
   N-Acetyl-D-glucosamine(anhydrous)N-Acetylmuramyl-tripeptide + H2O → L-alanine-D-glutamate-meso-2,6-diaminoheptanedioate + N-Acetyl-D-glucosamine(anhydrous)N-Acetylmuramic acid  (cytosol)
   Genes: WP_090286688.1

23. UDP-N-acetylmuramate:L-alanyl-gamma-D-glutamyl-meso-diaminopimelate ligase
   L-alanine-D-glutamate-meso-2,6-diaminoheptanedioate + ATP + UDP-N-acetylmuramate → ADP + H+ + Phosphate + UDP-N-acetylmuramoyl-L-alanyl-D-gamma-glutamyl-meso-2,6-diaminopimelate  (cytosol)
   Genes: WP_090285948.1

24. N-Acetyl-D-glucosamine(anhydrous)N-Acetylmuramyl-tripeptide beta -1,4-N-acetylglucosaminidase
   N-Acetyl-D-glucosamine(anhydrous)N-Acetylmuramyl-tripeptide + H2O → N-Acetyl-D-glucosamine + 1,6-anhydrous-N-Acetylmuramyl-tripeptide  (cytosol)
   Genes: WP_090286682.1 or WP_090288513.1

25. Anhydrous-N-Acetylmuramyl-tripeptide amidase
   1,6-anhydrous-N-Acetylmuramyl-tripeptide + H2O → L-alanine-D-glutamate-meso-2,6-diaminoheptanedioate + 1,6-anhydrous-N-Acetylmuramate  (cytosol)
   Genes: WP_090286688.1

26. Murein L,D-endopeptidase (murein5px3p) (periplasm)
   H2O + Two disacharide linked murein units, pentapeptide corsslinked tripeptide (A2pm->A2pm) (middle of chain) → Two linked disacharide pentapeptide and tripeptide murein units (uncrosslinked, middle of chain)  (periplasm)
   Genes: WP_090283465.1 or WP_090284635.1 or WP_090284827.1 or WP_090285945.1 or WP_090286034.1 or WP_090286176.1 or WP_090287838.1

27. Murein lytic transglycosylase (murein4p3p) (periplasm)
   Two linked disacharide tetrapeptide and tripeptide murein units (uncrosslinked, middle of chain) → N-Acetyl-D-glucosamine(anhydrous)N-Acetylmuramyl-tripeptide + N-Acetyl-D-glucosamine(anhydrous)N-Acetylmuramyl-tetrapeptide  (periplasm)
   Genes: WP_090283644.1 or WP_090283799.1 or WP_090285888.1 or WP_090286336.1 or WP_090287405.1